Lipid metabolism > lipid degradation > glycerol metabolism > NAD-dependent glycerol-3-phosphate dehydrogenase
Brachypodium distachyon, MapMan bin assignment (PLAZA 5.0)

Identifier: 5.7.4.3
Parent bin: Lipid metabolism > lipid degradation > glycerol metabolism

Genes assigned to this bin (3):
- LOC100821695 (probable glycerol-3-phosphate dehydrogenase [NAD(+)] 3, cytosolic)
- LOC100825190 (probable glycerol-3-phosphate dehydrogenase [NAD(+)] 1, cytosolic)
- LOC100839074 (probable glycerol-3-phosphate dehydrogenase [NAD(+)] 2, cytosolic)
